Photosynthesis > calvin cycle > ribulose-1,5-bisphosphat carboxylase/oxygenase (RuBisCo) activity > RuBisCo assembly > assembly factor (RAF2)
Cardamine hirsuta, MapMan bin assignment (PLAZA 5.0)

Identifier: 1.2.1.2.6
Parent bin: Photosynthesis > calvin cycle > ribulose-1,5-bisphosphat carboxylase/oxygenase (RuBisCo) activity > RuBisCo assembly

Genes assigned to this bin (1):
- CARHR256960
